One subsystem of EMBL GEMs Thermoanaerobacterium thermosaccharolyticum DSM 571, a genome-scale metabolic model of Thermoanaerobacterium thermosaccharolyticum DSM 571: 21 reactions and 25 genes.
The model file names no subsystems; reactions are grouped by the subsystem or pathway that their identifiers have in BiGG, VMH, KEGG or MetaCyc, so a group may be only a fragment of its pathway.

reaction | equation | compartment | EC | gene rule | PMID
3-deoxy-D-arabino-heptulosonate 7-phosphate synthetase | D-Erythrose 4-phosphate + H2O + Phosphoenolpyruvate => 2-Dehydro-3-deoxy-D-arabino-heptonate 7-phosphate + Phosphate | cytosol | 2.5.1.54 | aroF [WP_013298107_1] | -
3-dehydroquinate synthase | 2-Dehydro-3-deoxy-D-arabino-heptonate 7-phosphate => 3-Dehydroquinate + Phosphate | cytosol | 4.2.3.4 | aroB [WP_013298110_1] | -
3-dehydroquinate dehydratase, irreversible | 3-Dehydroquinate => 3-Dehydroshikimate + H2O | cytosol | 4.2.1.10 | aroQ [WP_013297774_1] | -
Shikimate dehydrogenase | 3-Dehydroshikimate + H+ + NADPH <=> NADP+ + Shikimate | cytosol | 1.1.1.282 | aroE [WP_013297757_1] | -
Shikimate kinase | ATP + Shikimate => ADP + H+ + Shikimate 5-phosphate | cytosol | 2.7.1.71 | TTHE_RS06405 [WP_013297771_1] | -
3-phosphoshikimate 1-carboxyvinyltransferase | Phosphoenolpyruvate + Shikimate 5-phosphate <=> 5-O-(1-Carboxyvinyl)-3-phosphoshikimate + Phosphate | cytosol | 2.5.1.19 | aroA [WP_013298105_1] | -
Chorismate synthase | 5-O-(1-Carboxyvinyl)-3-phosphoshikimate => Chorismate + Phosphate | cytosol | 4.2.3.5 | TTHE_RS08965 [WP_013298268_1] | -
Anthranilate synthase | Chorismate + L-Glutamine => Anthranilate + L-Glutamate + H+ + Pyruvate | cytosol | 4.1.3.27 | TTHE_RS06105 [WP_013297712_1] or (trpE [WP_013297711_1] and TTHE_RS06105 [WP_013297712_1]) | -
Anthranilate phosphoribosyltransferase | Anthranilate + 5-Phospho-alpha-D-ribose 1-diphosphate => Diphosphate + N-(5-Phospho-D-ribosyl)anthranilate | cytosol | 2.4.2.18 | TTHE_RS06105 [WP_013297712_1] or trpD [WP_013297713_1] | -
Phosphoribosylanthranilate isomerase (irreversible) | N-(5-Phospho-D-ribosyl)anthranilate => 1-(2-Carboxyphenylamino)-1-deoxy-D-ribulose 5-phosphate | cytosol | 5.3.1.24 | TTHE_RS06120 [WP_013297715_1] | -
Indole-3-glycerol-phosphate synthase | 1-(2-Carboxyphenylamino)-1-deoxy-D-ribulose 5-phosphate + H+ => C'-(3-Indolyl)-glycerol 3-phosphate + CO2 + H2O | cytosol | 4.1.1.48 | trpC [WP_013297714_1] | -
Tryptophan synthase (indoleglycerol phosphate) | C'-(3-Indolyl)-glycerol 3-phosphate + L-Serine => Glyceraldehyde 3-phosphate + H2O + L-Tryptophan | cytosol | 4.2.1.20 | trpB [WP_013297716_1] and WP_013297717.1 | -
Tryptophan synthase (indoleglycerol phosphate) | C'-(3-Indolyl)-glycerol 3-phosphate => Glyceraldehyde 3-phosphate + Indole | cytosol | 4.2.1.20 | WP_013297717.1 | -
Tryptophan synthase (indole) | Indole + L-Serine => H2O + L-Tryptophan | cytosol | 4.2.1.20 | trpB [WP_013297716_1] | -
Phenylalanine transaminase | 2-Oxoglutarate + L-Phenylalanine <=> L-Glutamate + Phenylpyruvate | cytosol | 2.6.1.9 | hisC [WP_013297098_1] or pdxR [WP_013297562_1] or TTHE_RS06850 [WP_013297861_1] or TTHE_RS11460 [WP_013298734_1] | -
Tyrosine transaminase | 2-Oxoglutarate + L-Tyrosine <=> 3-(4-Hydroxyphenyl)pyruvate + L-Glutamate | cytosol | 2.6.1.1, 2.6.1.5, 2.6.1.57 | hisC [WP_013297098_1] or pdxR [WP_013297562_1] or TTHE_RS06850 [WP_013297861_1] or TTHE_RS11460 [WP_013298734_1] | -
Indolepyruvate ferredoxin oxidoreductase (hydroxyphenylpyvurate) | 3-(4-Hydroxyphenyl)pyruvate + CoA + Ferredoxin (oxidized form 4:2) <=> CO2 + H+ + 4 Hydroxyphenylacetyl CoA C29H42N7O18P3S + Ferredoxin (reduced form 4:2) | cytosol | - | TTHE_RS02495 [WP_013297033_1] and TTHE_RS02500 [WP_013297034_1] and TTHE_RS10150 [WP_013298488_1] and TTHE_RS02490 [WP_041587416_1] | -
Indolepyruvate ferredoxin oxidoreductase (phenylpyvurate) | CoA + Phenylpyruvate + Ferredoxin (oxidized form 4:2) <=> CO2 + H+ + Phenylacetyl-CoA + Ferredoxin (reduced form 4:2) | cytosol | - | TTHE_RS02495 [WP_013297033_1] and TTHE_RS02500 [WP_013297034_1] and TTHE_RS10150 [WP_013298488_1] and TTHE_RS02490 [WP_041587416_1] | -
Chorismate mutase | Chorismate => Prephenate | cytosol | 5.4.99.5 | aroF [WP_013298107_1] or pheA [WP_013298108_1] or TTHE_RS12905 [WP_013299008_1] | -
Prephenate dehydrogenase | NAD+ + Prephenate => 3-(4-Hydroxyphenyl)pyruvate + CO2 + NADH | cytosol | 1.3.1.12 | TTHE_RS08100 [WP_013298106_1] | -
Prephenate dehydratase | H+ + Prephenate => CO2 + H2O + Phenylpyruvate | cytosol | 4.2.1.91 | pheA [WP_013298108_1] | -

Genes: TTHE_RS06105, trpD, trpE, aroF, pheA, TTHE_RS12905, TTHE_RS08965, aroB, aroQ, trpC, TTHE_RS02495, TTHE_RS02500, TTHE_RS10150, TTHE_RS02490, hisC, pdxR, TTHE_RS06850, TTHE_RS11460, TTHE_RS08100, TTHE_RS06120, aroA, aroE, TTHE_RS06405, trpB, WP_013297717.1

Subsystem: Tyrosine, Tryptophan, and Phenylalanine Metabolism